MapMan bin: Cell cycle organisation > organellar DNA replication > genome stability maintenance > recombinase (RecA)
Species: Anthoceros agrestis
Database: MapMan bin assignment (PLAZA 5.0)
Identifier: 13.5.8.1
Parent bin: Cell cycle organisation > organellar DNA replication > genome stability maintenance

Genes assigned to this bin (1):
- AagrBONN_evm.TU.Sc2ySwM_362.1779
